Gut microbiome atlas model msp_1823: Aminoacyl-tRNA biosynthesis
Organism: unclassified Sutterella (metagenomic species pangenome msp_1823)
17 reactions.
The model file names no subsystems; reactions are grouped by the subsystem or pathway that their identifiers have in BiGG, VMH, KEGG or MetaCyc, so a group may be only a fragment of its pathway.

1. L-Tyrosine:tRNA(Tyr) ligase (AMP-forming), EC 6.1.1.1
   ATP + H+ + L-Tyrosine + tRNA(Tyr) => PPi + AMP + L-Tyrosyl-tRNA(Tyr)  (cytosol)

2. L-Alanine:tRNA(Ala) ligase (AMP-forming), EC 6.1.1.7
   ATP + L-Alanine + H+ + tRNA(Ala) => PPi + AMP + L-Alanyl-tRNA  (cytosol)

3. L-Arginine:tRNA(Arg) ligase (AMP-forming), EC 6.1.1.19
   ATP + L-Arginine + H+ + tRNA(Arg) => PPi + AMP + L-Arginyl-tRNA  (cytosol)

4. L-Cysteine:tRNA(Cys) ligase (AMP-forming), EC 6.1.1.16
   ATP + H+ + L-Cysteine + tRNA(Cys) => PPi + AMP + L-Cysteinyl-tRNA(Cys)  (cytosol)

5. L-Glutamine:tRNA(Gln) ligase (AMP-forming), EC 6.1.1.18
   ATP + L-Glutamine + H+ + tRNA(Gln) => PPi + AMP + Gln-tRNA(Gln)  (cytosol)

6. Glycine:tRNA(Gly) ligase (AMP-forming), EC 6.1.1.14
   ATP + Glycine + H+ + tRNA(Gly) => PPi + AMP + Glycyl-tRNA(Gly)  (cytosol)

7. L-Histidine:tRNA(His) ligase (AMP-forming), EC 6.1.1.21
   ATP + H+ + L-Histidine + tRNA(His) => PPi + AMP + L-Histidyl-tRNA(His)  (cytosol)

8. L-Isoleucine:tRNA(Ile) ligase (AMP-forming), EC 6.1.1.5
   ATP + H+ + L-Isoleucine + tRNA(Ile) => PPi + AMP + L-Isoleucyl-tRNA(Ile)  (cytosol)

9. L-Leucine:tRNA(Leu) ligase (AMP-forming), EC 6.1.1.4
   ATP + H+ + L-Leucine + tRNA(Leu) => PPi + AMP + L-Leucyl-tRNA  (cytosol)

10. L-Methionine:tRNAMet ligase (AMP-forming), EC 6.1.1.10
   ATP + L-Methionine + H+ + tRNA(Met) => PPi + AMP + L-Methionyl-tRNA  (cytosol)

11. L-Phenylalanine:tRNA(Ala) ligase (AMP-forming), EC 6.1.1.20
   ATP + L-Phenylalanine + H+ + tRNA(Phe) => PPi + AMP + L-Phenylalanyl-tRNA(Phe)  (cytosol)

12. L-Proline:tRNA(Pro) ligase (AMP-forming), EC 6.1.1.15
   ATP + H+ + L-Proline + tRNA(Pro) => PPi + AMP + L-Prolyl-tRNA(Pro)  (cytosol)

13. L-Serine:tRNA(Ser) ligase (AMP-forming), EC 6.1.1.11
   ATP + L-Serine + tRNA(Ser) => PPi + AMP + L-Seryl-tRNA(Ser)  (cytosol)

14. L-Threonine:tRNA(Thr) ligase (AMP-forming), EC 6.1.1.3
   ATP + L-Threonine + tRNA(Thr) => PPi + AMP + L-Threonyl-tRNA(Thr)  (cytosol)

15. L-Tryptophan -tRNA(Trp) ligase (AMP-forming), EC 6.1.1.2
   ATP + L-Tryptophan + H+ + tRNA(Trp) => PPi + AMP + L-Tryptophanyl-tRNA(Trp)  (cytosol)

16. L-Valine:tRNAVal ligase (AMP-forming), EC 6.1.1.9
   ATP + H+ + L-Valine + tRNA(Val) => PPi + AMP + L-Valyl-tRNA(Val)  (cytosol)

17. L-Aspartate:tRNA(Asp) ligase (AMP-forming), EC 6.1.1.12, 6.1.1.23
   ATP + L-Aspartate + H+ + tRNA(Asp) => PPi + AMP + L-Aspartyl-tRNA(Asp)  (cytosol)